Organism: Prasinoderma coloniale
Source: MapMan bin assignment (PLAZA 5.0)

Genes assigned to this bin (1):
- PRCOL_00004461

MapMan bin: Solute transport > carrier-mediated transport > CDF superfamily > CaCA family > magnesium cation:proton antiporter (MHX)
Identifier: 24.2.9.1.3
Parent bin: Solute transport > carrier-mediated transport > CDF superfamily > CaCA family
